Pathway: Monobactam biosynthesis - Halomonas halophila
KEGG pathway hhao00261
Organism: Halomonas halophila (Prokaryotes > Bacteria > other Gammaproteobacteria > Halomonas)
Projected from a reference pathway through KEGG orthologs, so not all of it need apply to this organism.
Class: Metabolism > Biosynthesis of other secondary metabolites

Reactions:
L-Aspartate => 4-Phospho-L-aspartate. ATP + L-Aspartate <=> ADP + 4-Phospho-L-aspartate (R00480, EC 2.7.2.4). Catalysed by aspartate kinase: QWG60_14165.
Sulfate => Adenylyl sulfate. ATP + Sulfate <=> Diphosphate + Adenylyl sulfate (R00529, EC 2.7.7.4). Catalysed by bifunctional enzyme CysN/CysC: cysN (QWG60_09095); sulfate adenylyltransferase subunit 1: cysN (QWG60_04090); sulfate adenylyltransferase subunit 2: cysD (QWG60_04085), cysD (QWG60_09105).
Pyruvate + L-Aspartate 4-semialdehyde => (2S,4S)-4-Hydroxy-2,3,4,5-tetrahydrodipicolinate. L-Aspartate 4-semialdehyde + Pyruvate <=> (2S,4S)-4-Hydroxy-2,3,4,5-tetrahydrodipicolinate + H2O (R10147, EC 4.3.3.7). Catalysed by 4-hydroxy-tetrahydrodipicolinate synthase: dapA (QWG60_13585).
(2S,4S)-4-Hydroxy-2,3,4,5-tetrahydrodipicolinate => 2,3,4,5-Tetrahydrodipicolinate. 2,3,4,5-Tetrahydrodipicolinate + NAD+ + H2O <=> (2S,4S)-4-Hydroxy-2,3,4,5-tetrahydrodipicolinate + NADH + H+ (R04198, EC 1.17.1.8). Catalysed by 4-hydroxy-tetrahydrodipicolinate reductase: dapB (QWG60_15775).
(2S,4S)-4-Hydroxy-2,3,4,5-tetrahydrodipicolinate => 2,3,4,5-Tetrahydrodipicolinate. 2,3,4,5-Tetrahydrodipicolinate + NADP+ + H2O <=> (2S,4S)-4-Hydroxy-2,3,4,5-tetrahydrodipicolinate + NADPH + H+ (R04199, EC 1.17.1.8). Catalysed by 4-hydroxy-tetrahydrodipicolinate reductase: dapB.

Other genes on the map:
asd (QWG60_07185): aspartate-semialdehyde dehydrogenase [K00133; EC 1.2.1.11]
